Histidine metabolism in Vibrio injensis
Subsystem of 1307414.3 (emmamglass/ProbioticsAndWomensHealth), a genome-scale metabolic model of Vibrio injensis. It holds 17 reactions and 21 genes.
The model file names no subsystems; reactions are grouped by the subsystem or pathway that their identifiers have in BiGG, VMH, KEGG or MetaCyc, so a group may be only a fragment of its pathway.
Gene identifiers with a prefix, such as vfl:AL536_11990, appear to be sequence matches in KEGG and can belong to other species.

reaction | equation | compartment | EC | gene rule | PMID
Phosphoribosyladenosine Triphosphate:Pyrophosphate Phosphoribosyltransferase | ATP + PRPP => Phosphoribosyl-ATP + PPi + H+ | cytosol | 2.4.2.17 | vfl:AL536_11990 | -
Phosphoribosyl-Atp Pyrophosphatase | H2O + Phosphoribosyl-ATP => Phosphoribosyl-AMP + PPi + 2 H+ | cytosol | 3.6.1.31 | psl:Psta_2019 or vff:VITFI_CDS0187 or van:VAA_02192 | -
1-(5-phospho-D-ribosyl)-AMP 1,6-hydrolase | H2O + Phosphoribosyl-AMP <=> phosphoribosylformiminoaicar-phosphate | cytosol | 3.5.4.19 | psl:Psta_2019 or vff:VITFI_CDS0187 or van:VAA_02192 | -
1-(5-Phosphoribosyl)-5-[(5-Phosphoribosylamino)Methylideneamino]Imidazole-4-Carboxamide Ketol-Isomerase | phosphoribosylformiminoaicar-phosphate <=> phosphoribulosylformimino-AICAR-phosphate | cytosol | 5.3.1.16 | vqi:CCZ37_07635 | -
GLUTAMIDOTRANS-RXN | phosphoribulosylformimino-AICAR-phosphate + L-Glutamine => D-erythro-imidazol-glycerol-phosphate + L-Glutamate + H+ + AICAR | cytosol | 2.4.2.-, 4.1.3.-, 4.3.2.10 | vfu:vfu_A01597 or rsy:RSUY_05230 or vfl:AL536_12010 | -
N-Formimino-L-glutamate formiminohydrolase | Formamide + L-Glutamate => N-Formimino-L-glutamate + H2O | cytosol | 3.5.3.8 | ppr:PBPRB1421 or vfl:AL536_14505 | -
N-Formimino-L-glutamate iminohydrolase | H2O + N-Formimino-L-glutamate <=> N-Formyl-L-glutamate + NH3 | cytosol | 3.5.3.13 | mno:Mnod_1040 | -
5-Amino-2-oxopentanoate:2-oxoglutarate aminotransferase | imidazole acetol-phosphate + L-Glutamate <=> L-histidinol-phosphate + 2-Oxoglutarate | cytosol | 2.6.1.9 | vfl:AL536_12000 | -
HISTIDPHOS-RXN | H2O + L-histidinol-phosphate => Phosphate + L-Histidinol | cytosol | 3.1.3.15 | vfu:vfu_A01594 or tjr:TherJR_0639 | -
Histidinol dehydrogenase | L-Histidinol + NAD <=> NADH + H+ + L-Histidinal | cytosol | 1.1.1.23 | vfl:AL536_11995 | -
Histidinal dehydrogenase | L-Histidinal + H2O + NAD <=> NADH + 2 H+ + L-Histidine | cytosol | 1.1.1.23 | vfl:AL536_11995 | -
L-Histidine Ammonia-Lyase (Urocanate-Forming) | L-Histidine => Urocanate + NH3 | cytosol | 4.3.1.3 | vfu:vfu_A02155 | -
4,5-Dihydro-4-oxo-5-imidazolepropanoate hydro-lyase | 4-Imidazolone-5-propanoate <=> H2O + Urocanate | cytosol | 4.2.1.49 | van:VAA_03126 | -
L-Histidine Carboxy-Lyase (Histamine-Forming) | H+ + L-Histidine => Histamine + CO2 | cytosol | 4.1.1.22, 4.1.1.28 | lep:Lepto7376_0439 | -
D-erythro-1-(Imidazol-4-yl)glycerol 3-phosphate hydro-lyase | D-erythro-imidazol-glycerol-phosphate => H2O + imidazole acetol-phosphate | cytosol | 4.2.1.19 | vfu:vfu_A01594 | -
4-imidazolone-5-propanoate amidohydrolase | 4-Imidazolone-5-propanoate + H2O => N-Formimino-L-glutamate | cytosol | 3.5.2.7 | pbut:DTO10_13570 or vfu:vfu_A02152 | -
N-Methylhistamine:Oxygen Oxidoreductase (Deaminating) (Copper-Containing) | 3-Methylhistamine + H2O + O2 => Methylimidazoleacetaldehyde + NH3 + H2O2 | cytosol | 1.4.3.4 | exm:U719_08310 | -

Genes: ppr:PBPRB1421, vfl:AL536_14505, vfu:vfu_A02155, vfl:AL536_11990, vfl:AL536_11995, pbut:DTO10_13570, vfu:vfu_A02152, vfl:AL536_12000, vfu:vfu_A01597, rsy:RSUY_05230, vfl:AL536_12010, vqi:CCZ37_07635, exm:U719_08310, vfu:vfu_A01594, tjr:TherJR_0639, psl:Psta_2019, vff:VITFI_CDS0187, van:VAA_02192, van:VAA_03126, lep:Lepto7376_0439, mno:Mnod_1040